GMP biosynthesis in Halobacillus faecis

Class: Purine metabolism. Proteins placed by automatic annotation (unreviewed entries).

Sub-pathway: GMP from XMP (L-Gln route)
Step 1 of 1: GMP synthase (glutamine-hydrolyzing) (EC 6.3.5.2). Genes: guaA (HFA01_20120, A0A511WRH9)
  XMP + L-glutamine + ATP + H2O = GMP + L-glutamate + AMP + diphosphate + 2 H(+) [RHEA:11680]
